A KEGG organism pathway
Organism: Alloyangia pacifica (Prokaryotes > Bacteria > Alphaproteobacteria > Alloyangia)
Genes are placed on KEGG's reference pathway by orthology. The organism may not use every step.
Only part of this genome's gene assignments is listed here.

[Interactions and regulation (reference wiring, genes placed by orthology)]
* Key: -> activation, -| inhibition, => induced expression, =| repressed expression, --- binding, -+- dissociation, ..> indirect effect, -/- lost interaction, ... state change.
* CEW88_03825 [penP] -| beta-Lactam antibiotics
* beta-Lactam antibiotics -| CEW88_05185 [mrcA]; mrdA; CEW88_05010 [ftsI]; the complex of CEW88_13545 [acrB] + CEW88_13550 [acrA]
* beta-Lactam antibiotics -> oppB/CEW88_00945 [oppF] (indirect effect)
* oppB/CEW88_00945 [oppF] -> CEW88_06585 [nagZ] (indirect effect)

[Genes]
* CEW88_06585: beta-N-acetylhexosaminidase [K01207; EC 3.2.1.52]
* CEW88_13550: efflux transporter periplasmic adaptor subunit [K03585]
* CEW88_05010: cell division protein FtsI [K03587; EC 3.4.16.4]
* CEW88_05185: penicillin-binding protein [K05366; EC 2.4.99.28, 3.4.16.4]
* mrdA (CEW88_10625): penicillin-binding protein 2 [K05515; EC 3.4.16.4]
* CEW88_00945: ABC transporter ATP-binding protein [K10823]
* oppB (CEW88_00935): oligopeptide transport system permease protein [K15581]
* CEW88_03825: class A beta-lactamase [K17836; EC 3.5.2.6]
* CEW88_13545: hydrophobe/amphiphile efflux-1 family RND transporter [K18138]
* CEW88_19445: two-component sensor histidine kinase [K18143; EC 2.7.13.3]
* CEW88_19440: DNA-binding response regulator [K18144]

This pathway is beta-Lactam resistance - Alloyangia pacifica.
KEGG pathway ypac01501
Class: Human Diseases > Drug resistance: antimicrobial

The beta-lactam antibiotics are the most widely used group of antibiotics, which exert their effect by interfering with the structural crosslinking of peptidoglycans in bacterial cell walls. Over the past decades, a rapid increase in the number of beta-lactam-resistant clinical isolates is observed. Bacterial resistance to beta-lactam antibiotics can be achieved by any of the following strategies: producing inactivating enzymes called beta-lactamases, altering the beta-lactam targets of penicillin-binding proteins (PBPs), reducing transport of beta-lactams into the periplasmic space via changes in porins, and using the mechanisms for exclusion of beta-lactams by way of efflux pumps. Resistance may result from intrinsic properties of organisms, through gene mutations, and through plasmid- and transposon-specified genes.

[Modules complete in this genome]
* Multidrug resistance, efflux pump AdeABC (M00649)
